Organism: Beta vulgaris

Inferred computationally, by protein orthology, from the curated rice pathway; names of forms and residue numbers follow that pathway's proteins.

Steps in order:

Reaction 1: homoserine kinase
Inputs: homoserine + ATP
Outputs: O-phospho-L-homoserine + ADP
Location: plastid stroma
Catalyst: LOC104904074 [cytosol], homoserine kinase activity (EC 2.7.1.39)
Where:
  homoserine = L-homoserine
Follows, from another pathway: homoserine dehydrogenase
Leads to: step 2

Reaction 2: threonine synthase
Inputs: O-phospho-L-homoserine + H2O
Outputs: Pi + L-Thr
Location: cytosol
Catalyst: LOC104899204, threonine synthase activity (EC 4.2.3.1)
Where:
  L-Thr = L-threonine zwitterion

Members (2): LOC104899204, LOC104904074

These steps make up the pathway: Threonine biosynthesis from homoserine
Plant Reactome R-BVU-1119262; GO: L-threonine biosynthetic process (GO:0009088)

Parent pathway: Amino acid biosynthesis